# pro-inflammatory cytokine mediated pathway

Organism: Chlorocebus sabaeus
Source: Rat Genome Database Pathway Ontology annotations
Evidence codes: ISO sequence orthology

An early response of the innate immunity is the secretion of cytokines critical for the acute inflammatory response. The major pro-inflammatory cytokines are tumor necrosis factor alpha and the interleukins 1 and 6.

Genes annotated directly (7):
- NFKB1 (nuclear factor kappa B subunit 1): ISO PMID:29091898
- HMGB1 (high mobility group box 1): ISO PMID:29091898
- PTGS2 (prostaglandin-endoperoxide synthase 2): ISO PMID:29091898
- TNF (tumor necrosis factor): ISO PMID:29091898
- ICAM1 (intercellular adhesion molecule 1): ISO PMID:29091898
- IL6 (interleukin 6): ISO PMID:29091898
- IL1B (interleukin 1 beta): ISO PMID:29091898

Further genes annotated to more specific terms (125):
- SQSTM1 (sequestosome 1)
- MAPK14 (mitogen-activated protein kinase 14)
- IL1RN (interleukin 1 receptor antagonist)
- CYLD (CYLD lysine 63 deubiquitinase)
- TAB3 (TGF-beta activated kinase 1 (MAP3K7) binding protein 3)
- NSMAF (neutral sphingomyelinase activation associated factor)
- FOXO1 (forkhead box O1)
- IRF1 (interferon regulatory factor 1)
- GRB2 (growth factor receptor bound protein 2)
- RELA (RELA proto-oncogene, NF-kB subunit)
- TRADD (TNFRSF1A associated via death domain)
- PIK3CA (phosphatidylinositol-4,5-bisphosphate 3-kinase catalytic subunit alpha)
- IRAK2 (interleukin 1 receptor associated kinase 2)
- IL1A (interleukin 1 alpha)
- IL6ST (interleukin 6 cytokine family signal transducer)
- TAB1 (TGF-beta activated kinase 1 (MAP3K7) binding protein 1)
- MAP4K4 (mitogen-activated protein kinase kinase kinase kinase 4)
- BIRC2 (baculoviral IAP repeat containing 2)
- MAP2K4 (mitogen-activated protein kinase kinase 4)
- SMPD1 (sphingomyelin phosphodiesterase 1)
- MAP2K3 (mitogen-activated protein kinase kinase 3)
- RIPK1 (receptor interacting serine/threonine kinase 1)
- PELI3 (pellino E3 ubiquitin protein ligase family member 3)
- TNIK (TRAF2 and NCK interacting kinase)
- PELI1 (pellino E3 ubiquitin protein ligase 1)
- NLRP1 (NLR family pyrin domain containing 1)
- PYCARD (PYD and CARD domain containing)
- RFFL (ring finger and FYVE like domain containing E3 ubiquitin protein ligase)
- CASP8 (caspase 8)
- MAP3K3 (mitogen-activated protein kinase kinase kinase 3)
- MAP3K1 (mitogen-activated protein kinase kinase kinase 1)
- RBCK1 (RANBP2-type and C3HC4-type zinc finger containing 1)
- TRAF1 (TNF receptor associated factor 1)
- SMPD2 (sphingomyelin phosphodiesterase 2)
- PRKCI (protein kinase C iota)
- TRAF5 (TNF receptor associated factor 5)
- MCL1 (MCL1 apoptosis regulator, BCL2 family member)
- PRKCD (protein kinase C delta)
- HSP90B1 (heat shock protein 90 beta family member 1)
- ADAM17 (ADAM metallopeptidase domain 17)
- AKT1 (AKT serine/threonine kinase 1)
- TICAM2 (TIR domain containing adaptor molecule 2)
- IRAK1 (interleukin 1 receptor associated kinase 1)
- STAT3 (signal transducer and activator of transcription 3)
- PTPN11 (protein tyrosine phosphatase non-receptor type 11)
- MAP2K6 (mitogen-activated protein kinase kinase 6)
- CEBPD (CCAAT enhancer binding protein delta)
- PIAS1 (protein inhibitor of activated STAT 1)
- PIAS3 (protein inhibitor of activated STAT 3)
- LOC103248366 (caspase-5)
- RACK1 (receptor for activated C kinase 1)
- FGG (fibrinogen gamma chain)
- TXN (thioredoxin)
- RNF11 (ring finger protein 11)
- TIMP1 (TIMP metallopeptidase inhibitor 1)
- IL1RAP (interleukin 1 receptor accessory protein)
- TYK2 (tyrosine kinase 2)
- RAC1 (Rac family small GTPase 1)
- SOS2 (SOS Ras/Rho guanine nucleotide exchange factor 2)
- MAP3K5 (mitogen-activated protein kinase kinase kinase 5)
- TRAF6 (TNF receptor associated factor 6)
- TNFSF11 (TNF superfamily member 11)
- MADD (MAP kinase activating death domain)
- TAB2 (TGF-beta activated kinase 1 (MAP3K7) binding protein 2)
- VAV1 (vav guanine nucleotide exchange factor 1)
- HCK (HCK proto-oncogene, Src family tyrosine kinase)
- JAK1 (Janus kinase 1)
- A2M (alpha-2-macroglobulin)
- IL1R2 (interleukin 1 receptor type 2)
- ADAM10 (ADAM metallopeptidase domain 10)
- STAT1 (signal transducer and activator of transcription 1)
- BAG4 (BAG cochaperone 4)
- MYC (MYC proto-oncogene, bHLH transcription factor)
- CRP (C-reactive protein)
- GAB1 (GRB2 associated binding protein 1)
- JUNB (JunB proto-oncogene, AP-1 transcription factor subunit)
- MITF (melanocyte inducing transcription factor)
- MAP4K2 (mitogen-activated protein kinase kinase kinase kinase 2)
- UBE2N (ubiquitin conjugating enzyme E2 N)
- MAP4K5 (mitogen-activated protein kinase kinase kinase kinase 5)
- JAK2 (Janus kinase 2)
- MAP3K7 (mitogen-activated protein kinase kinase kinase 7)
- BIRC3 (baculoviral IAP repeat containing 3)
- MYD88 (MYD88 innate immune signal transduction adaptor)
- PRKCZ (protein kinase C zeta)
- CEBPB (CCAAT enhancer binding protein beta)
- NLRP3 (NLR family pyrin domain containing 3)
- ITCH (itchy E3 ubiquitin protein ligase)
- SHARPIN (SHANK associated RH domain interactor)
- SOCS3 (suppressor of cytokine signaling 3)
- LMO4 (LIM domain only 4)
- TOLLIP (toll interacting protein)
- IRAK3 (interleukin 1 receptor associated kinase 3)
- LOC103232832 (inhibitor of nuclear factor kappa B kinase regulatory subunit gamma)
- PIK3R1 (phosphoinositide-3-kinase regulatory subunit 1)
- MAPK8 (mitogen-activated protein kinase 8)
- FADD (Fas associated via death domain)
- JUN (Jun proto-oncogene, AP-1 transcription factor subunit)
- ERC1 (ELKS/RAB6-interacting/CAST family member 1)
- SOS1 (SOS Ras/Rac guanine nucleotide exchange factor 1)
- NRK (Nik related kinase)
- GAB2 (GRB2 associated binding protein 2)
- TNFRSF1B (TNF receptor superfamily member 1B)
- TRAF2 (TNF receptor associated factor 2)
- TAX1BP1 (Tax1 binding protein 1)
- LBP (lipopolysaccharide binding protein)
- PELI2 (pellino E3 ubiquitin protein ligase family member 2)
- RNF31 (ring finger protein 31)
- AIM2 (absent in melanoma 2)
- IL1R1 (interleukin 1 receptor type 1)
- UBE2V1 (ubiquitin conjugating enzyme E2 V1)
- LOC103234962 (caspase recruitment domain-containing protein 8)
- TNFRSF1A (TNF receptor superfamily member 1A)
- TNFAIP3 (TNF alpha induced protein 3)
- CAV1 (caveolin 1)
- FOS (Fos proto-oncogene, AP-1 transcription factor subunit)
- SIGIRR (single Ig and TIR domain containing)
- LOC103248365 (caspase-1)
- MAPK11 (mitogen-activated protein kinase 11)
- MAP4K3 (mitogen-activated protein kinase kinase kinase kinase 3)
- IKBKB (inhibitor of nuclear factor kappa B kinase subunit beta)
- IRAK4 (interleukin 1 receptor associated kinase 4)
- CHUK (component of inhibitor of nuclear factor kappa B kinase complex)
- IL6R (interleukin 6 receptor)
- MAP2K7 (mitogen-activated protein kinase kinase 7)

Identifier: PW:0000926
Parent terms: is a inflammatory response pathway
Child terms with annotated genes: tumor necrosis factor mediated signaling pathway (54); interleukin-6 signaling pathway (48); interleukin-1 signaling pathway (46)
